Organism: Setaria viridis
Source: MapMan bin assignment (PLAZA 5.0)

Genes assigned to this bin (1):
- LOC117863524 (uncharacterized LOC117863524)

MapMan bin: RNA biosynthesis > RNA polymerase III-dependent transcription > TFIIIc transcription factor complex > component TFC7/Tau55
Identifier: 15.4.4.5
Parent bin: RNA biosynthesis > RNA polymerase III-dependent transcription > TFIIIc transcription factor complex
